One subsystem of Path2Models BMID000000141148, a genome-scale metabolic model of Thermococcus sibiricus (strain MM 739 / DSM 12597): 13 reactions and 13 genes.
The model assigns no subsystems; reactions are grouped by the KEGG pathway of their KEGG reaction, so a group may be only a fragment of its pathway. Arrows are two-way because the pipeline did not curate directions.

- H(+) + L-glutamine zwitterion + ADP + phosphate <=> NH4(+) + ATP + L-glutamate in the intracellular. L-Glutamate:ammonia ligase (ADP-forming) (EC 6.3.1.2), encoded by glnA [TSIB_1761] or MetaCyc_GHMS_1804_MONOMER.
- H(+) + 2-oxoglutarate + L-glutamine zwitterion + NADPH <=> NADP(+) + 2 L-glutamate in the intracellular. L-Glutamate:NADP+ oxidoreductase (transaminating) (EC 1.4.1.13), encoded by gltA [TSIB_1465] or TSIB_RS04800 [TSIB_0985] or gdhA [TSIB_1110] or TSIB_RS06445 [TSIB_1328] or asnB [TSIB_1407] or asnB [TSIB_2023] or MetaCyc_GHMS_1503_MONOMER.
- H(+) + NADH(2-) + 2-oxoglutarate + L-glutamine zwitterion <=> NAD(+) + 2 L-glutamate in the intracellular. L-glutamate:NAD+ oxidoreductase (transaminating) (EC 1.4.1.14), encoded by gltA [TSIB_1465] or TSIB_RS04800 [TSIB_0985] or gdhA [TSIB_1110] or TSIB_RS06445 [TSIB_1328] or asnB [TSIB_1407] or asnB [TSIB_2023].
- H2O + NAD(+) + L-glutamate <=> H(+) + NADH(2-) + NH4(+) + 2-oxoglutarate in the intracellular. L-glutamate:NAD+ oxidoreductase (deaminating) (EC 1.4.1.2, 1.4.1.3, 1.4.1.4), encoded by gdhA [TSIB_1110] or TSIB_RS04800 [TSIB_0985] or TSIB_RS06445 [TSIB_1328] or gltA [TSIB_1465].
- H2O + NADP(+) + L-glutamate <=> H(+) + NH4(+) + 2-oxoglutarate + NADPH in the intracellular. L-Glutamate:NADP+ oxidoreductase (deaminating) (EC 1.4.1.13, 1.4.1.2, 1.4.1.3, 1.4.1.4), encoded by gdhA [TSIB_1110] or TSIB_RS04800 [TSIB_0985] or TSIB_RS06445 [TSIB_1328] or gltA [TSIB_1465] or MetaCyc_GHMS_1503_MONOMER or MetaCyc_GHMS_1141_MONOMER.
- 5 H(+) + 3 NADH(2-) + nitrite <=> NH4(+) + 2 H2O + 3 NAD(+) in the intracellular. NIRBD-RXN.c (EC 1.6.6.-, 1.7.1.4), encoded by TSIB_RS09230 [TSIB_1897].
- 2 H(+) + NADH(2-) + hydroxylamine <=> NH4(+) + H2O + NAD(+) in the intracellular. ammonia:NAD+ oxidoreductase (EC 1.7.1.10, 1.7.99.1), encoded by MetaCyc_GHMS_1785_MONOMER.
- 5 H(+) + nitrite + 3 NADPH <=> NH4(+) + 2 H2O + 3 NADP(+) in the intracellular. Nitrite reductase (NAD(P)H) (EC 1.7.1.4), encoded by TSIB_RS09230 [TSIB_1897].
- 3 H(+) + carbamoyl phosphate(2-) + 2 ADP + phosphate <=> CO(2) + NH4(+) + H2O + 2 ATP in the intracellular. Carbon-dioxide:ammonia ligase (ADP-forming,carbamate-phosphorylating) (EC 6.3.4.16), encoded by arcC [TSIB_1834].
- 7 H(+) + nitrite + 6 reduced ferredoxin <=> NH4(+) + 6 oxidized ferredoxin + 2 H2O in the intracellular. Ammonia:ferredoxin oxidoreductase (EC 1.7.7.1), encoded by TSIB_RS09230 [TSIB_1897].
- 6 H(+) + nitrite + 6 ferrocytochrome c <=> NH4(+) + 2 H2O + 6 ferricytochrome c in the intracellular. ammonia:ferricytochrome-c oxidoreductase (EC 1.7.2.2), encoded by TSIB_RS09230 [TSIB_1897].
- formamide + H2O <=> NH4(+) + formate in the intracellular. Formamide amidohydrolase (EC 3.5.1.49), encoded by MetaCyc_GHMS_1664_MONOMER.
- ATP + carbamate <=> carbamoyl phosphate(2-) + ADP in the intracellular. ATP:carbamate phosphotransferase (EC 2.7.2.2, 6.3.4.16), encoded by arcC [TSIB_1834].

Subsystem: Nitrogen metabolism